Pectin biosynthesis in Marchantia polymorpha subsp. ruderalis

Class: Glycan metabolism. Proteins placed by automatic annotation (unreviewed entries).

Other members. Genes: AXG93_3810s1190 (A0A176VCY2), AXG93_2584s1220 (A0A176VGG5), AXG93_1298s1040 (A0A176W0U2), AXG93_2139s1220 (A0A176WKJ6), AXG93_1864s1170 (A0A176WPE9)
